L-threonine degradation via oxydo-reductase pathway in Hufsiella ginkgonis

Class: Amino-acid degradation. Proteins placed by automatic annotation (unreviewed entries).

Sub-pathway: glycine from L-threonine
Step 2 of 2: glycine C-acetyltransferase (EC 2.3.1.29). Genes: kbl (GS398_17710, A0A7K1Y1R4)
  glycine + acetyl-CoA = (2S)-2-amino-3-oxobutanoate + CoA [RHEA:20736]
